2-deoxy-D-ribose 1-phosphate degradation in Halosimplex litoreum

Class: Carbohydrate degradation. Proteins placed by automatic annotation (unreviewed entries).

Sub-pathway: D-glyceraldehyde 3-phosphate and acetaldehyde from 2-deoxy-alpha-D-ribose 1-phosphate
Step 2 of 2: deoxyribose-phosphate aldolase (EC 4.1.2.4). Genes: deoC (I7X12_03145, A0A7T3FZS4), deoC (I7X12_11010, A0A7T3KTS3)
  2-deoxy-D-ribose 5-phosphate = D-glyceraldehyde 3-phosphate + acetaldehyde [RHEA:12821]
